Lagging strand synthesis

Organism: Digitaria exilis
Source: Plant Reactome R-DEX-9675885

Inferred computationally, by protein orthology, from the curated rice pathway; names of forms and residue numbers follow that pathway's proteins.

Part of: DNA strand Elongation

Steps in order:

Step 1: Formation of Okazaki fragments
Reaction: Processive complex -> Processive complex:Okazaki fragment
Compartment: nucleoplasm
Enzyme or catalyst: DNA polymerase delta tetramer, DNA-directed DNA polymerase activity (EC 2.7.7.7)
Where:
  Processive complex = complex of DNA polymerase delta tetramer, RNA primer:DNA primer:origin duplex:PCNA homotrimer
  DNA polymerase delta tetramer = complex of Homologues of POLD1, Homologues of POLD2, Dexi5A01G0002620, Dexi2A01G0023550
  Homologues of POLD1 = any of Dexi8B01G0004970, Dexi8A01G0005800
  Homologues of POLD2 = any of Dexi9A01G0048340, Dexi9B01G0047740
  RNA primer:DNA primer:origin duplex:PCNA homotrimer = complex of RNA primer:origin duplex:DNA primer, PCNA homotrimer
  RNA primer:origin duplex:DNA primer = complex of DNA primer, RNA primer:origin duplex:DNA polymerase alpha:primase complex
  RNA primer:origin duplex:DNA polymerase alpha:primase complex = complex of RNA primer, origin of replication, DNA polymerase alpha:primase
  DNA polymerase alpha:primase = complex of Homologues of POLA1, Homologues of POLA2, Homologues of POLA3, Ghost homologue of POLA4
  Homologues of POLA1 = any of Dexi1B01G0012890, Dexi1A01G0013700, Dexi5B01G0033770, Dexi5A01G0033560
  Homologues of POLA2 = any of Dexi3A01G0006580, Dexi3B01G0006550
  Homologues of POLA3 = any of Dexi2B01G0024430, Dexi7A01G0004490, Dexi2A01G0025830, Dexi7B01G0005390
  PCNA homotrimer = complex of 3 Homologues of PCNA
  Homologues of PCNA = any of Dexi1A01G0030620, Dexi1B01G0029500
  Processive complex:Okazaki fragment = complex of Processive complex, Okazaki fragment
Follows, from another pathway: Formation of Processive complex (in Leading strand synthesis)
Next: step 2

Step 2: Formation of Flap intermediate
Reaction: Processive complex:Okazaki fragment -> Processive complex:Okazaki fragment:Flap
Compartment: nucleoplasm
Where:
  Processive complex:Okazaki fragment:Flap = complex of Processive complex:Okazaki fragment, Flap
Next: step 3

Step 3: Binding of RPA to the Flap
Reaction: RPA-C + Processive complex:Okazaki fragment:Flap -> Processive complex:Okazaki fragment:Flap:RPA heterotrimer
Compartment: nucleoplasm
Where:
  RPA-C = complex of Homologues of RPA3, Homologues of RPA1C, Ghost homologue of RPA2C
  Homologues of RPA3 = any of Dexi5B01G0011450, Dexi5A01G0011080, Dexi5A01G0011170
  Homologues of RPA1C = any of Dexi3B01G0008770, Dexi3A01G0008600
  Processive complex:Okazaki fragment:Flap:RPA heterotrimer = complex of Processive complex:Okazaki fragment:Flap, RPA-C

Genes (23): Dexi1A01G0013700, Dexi1A01G0030620, Dexi1B01G0012890, Dexi1B01G0029500, Dexi2A01G0023550, Dexi2A01G0025830, Dexi2B01G0024430, Dexi3A01G0006580, Dexi3A01G0008600, Dexi3B01G0006550, Dexi3B01G0008770, Dexi5A01G0002620, Dexi5A01G0011080, Dexi5A01G0011170, Dexi5A01G0033560, Dexi5B01G0011450, Dexi5B01G0033770, Dexi7A01G0004490, Dexi7B01G0005390, Dexi8A01G0005800, Dexi8B01G0004970, Dexi9A01G0048340, Dexi9B01G0047740